Protein export - Levilactobacillus suantsaii
KEGG pathway lsua03060
Organism: Levilactobacillus suantsaii (Prokaryotes > Bacteria > Bacilli > Levilactobacillus)
Derived from the reference map by orthology, which does not show that the pathway is active here.
Only part of this genome's gene assignments is listed here.
Class: Genetic Information Processing > Folding, sorting and degradation

## Genes
  ffs (H3M12_06140): signal recognition particle 4.5S RNA [K01983]
  secA2 (H3M12_02255): accessory Sec system translocase SecA2 [K03070; EC 7.4.2.8]
  secA (H3M12_06325): preprotein translocase subunit SecA [K03070; EC 7.4.2.8]
  secE (H3M12_06075): preprotein translocase subunit SecE [K03073]
  secG (H3M12_06530): preprotein translocase subunit SecG [K03075]
  lepB (H3M12_03175): signal peptidase I [K03100; EC 3.4.21.89]
  lepB (H3M12_04550): signal peptidase I [K03100; EC 3.4.21.89]
  H3M12_09440: signal peptidase II [K03101; EC 3.4.23.36]
  ffh (H3M12_09800): signal recognition particle protein [K03106; EC 3.6.5.4]
  ftsY (H3M12_09810): fused signal recognition particle receptor [K03110]
  yajC (H3M12_10735): preprotein translocase subunit YajC [K03210]
  yidC (H3M12_03450): membrane protein insertase YidC [K03217]
  yidC (H3M12_10140): membrane protein insertase YidC [K03217]
